Organism: Zea mays

Inferred computationally, by protein orthology, from the curated rice pathway; names of forms and residue numbers follow that pathway's proteins.

Steps (the source gives no order; links and order are inferred where one step's product is used by another):

(1) NPR1/NH1 activated by SA and Cu2+
Inputs: Cu2+ + ST + LOC100285744
Outputs: activated NPR1/NH1
Compartment: cytosol
Where:
  ST = salicylate
  activated NPR1/NH1 = complex of Cu2+, ST, LOC100285744
Leads to: step 2

(2) Nuclear uptake of activated NPR1/NH1
Inputs: activated NPR1/NH1 [cytosol]
Outputs: activated NPR1/NH1 [nucleoplasm]
Leads to: step 3

(3) TGA2/4 like binds activated NPR1/NH1
Inputs: activated NPR1/NH1 + TGA2/4 like
Outputs: TGA/activated NPR1
Compartment: nucleoplasm
Where:
  TGA2/4 like = any of bZIP52, Homologues of OS01G0808100, LOC100279481, Homologues of OS01G0859500, LOC100284557, Homologues of OS11G0152700
  Homologues of OS01G0808100 = any of LOC542407, OBF3.1
  Homologues of OS01G0859500 = any of LOC103636459, LG2
  Homologues of OS11G0152700 = any of LOC103640762, LOC100383078
  TGA/activated NPR1 = complex of activated NPR1/NH1, TGA2/4 like
Leads to: step 4

(4) SSN2 binds TGA/activated NPR1
Inputs: Zm00001d022021 + TGA/activated NPR1
Outputs: TGA/NPR1/SSN2 complex
Compartment: nucleoplasm
Where:
  TGA/NPR1/SSN2 complex = complex of TGA/activated NPR1, Zm00001d022021

(5) Formation of EDS1/PAD4 complex
Inputs: Homologues of PAD4/EDS1 (OS11G0195500) + LOC100281696
Outputs: EDS1/PAD4 complex
Compartment: cytosol
Activated by: ST
Where:
  Homologues of PAD4/EDS1 (OS11G0195500) = any of LOC103654608, LOC100272668
  EDS1/PAD4 complex = complex of Homologues of PAD4/EDS1 (OS11G0195500), LOC100281696
Leads to: step 6

(6) Nuclear uptake of EDs1/PAD4 complex
Inputs: EDS1/PAD4 complex [cytosol]
Outputs: EDS1/PAD4 complex [nucleoplasm]
Leads to: step 7

(7) Transcription of ICS1(Os09g0361500)
Outputs: LOC100275708
Compartment: nucleoplasm
Activated by: activated CaM/CBP60g/SARD1 complex | EDS1/PAD4 complex | CPK5/Ca2+/WRKY complex
Inhibited by: activated CaM/CBP60a complex
Where:
  activated CaM/CBP60g/SARD1 complex = complex of CBP60g putative, Homologues of OS01G0134700, CaM/Ca2+
  CBP60g putative = any of LOC100382268, Homologues of Os02g0177800
  Homologues of Os02g0177800 = any of LOC100286080, LOC100283672
  Homologues of OS01G0134700 = any of LOC103649824, LOC103634803
  CaM/Ca2+ = complex of Ca2+, Ghost homologue of CaM
  activated CaM/CBP60a complex = complex of LOC100285136, CaM/Ca2+
  CPK5/Ca2+/WRKY complex = complex of CPK5/Ca2+ complex, Homologues of Os06g0649000
  CPK5/Ca2+ complex = complex of LOC103653932, Ca2+
  Homologues of Os06g0649000 = any of LOC103629700, WRKY124

(8) Transcription of WRKY 13
Outputs: Homologues of OsWRKY13
Compartment: nucleoplasm
Activated by: Homologues of WRKY45-1 (Os05g0322900)
Where:
  Homologues of OsWRKY13 = any of WRKY103, WRKY111
  Homologues of WRKY45-1 (Os05g0322900) = any of Zm00001d023616, LOC100277272
Leads to: step 9

(9) Transcription of WRKY 45
Outputs: Homologues of WRKY45-1 (Os05g0322900)
Compartment: nucleoplasm
Inhibited by: Homologues of OsWRKY13
Leads to: step 8

(10) Cu2+ Salicylic acid activate NPR3/NPR4
Inputs: NPR3 like/NPR4 like + Cu2+ + ST
Outputs: activated NPR3/NPR4
Compartment: cytosol
Where:
  NPR3 like/NPR4 like = any of LOC100281196, Zm00001d034944
  activated NPR3/NPR4 = complex of Cu2+, ST, NPR3 like/NPR4 like
Leads to: step 11

(11) Proteasomal degradation of OsNH1/NPR1 like
Inputs: LOC100285744
Compartment: cytosol
Activated by: activated NPR3/NPR4

(12) SA binds and activates OsMPK6
Inputs: ST + LOC542144
Outputs: activated MPK6
Compartment: cytosol
Where:
  activated MPK6 = complex of ST, LOC542144
Leads to: step 13

(13) Phosphorylation of WRKY 45
Inputs: Homologues of WRKY45 (Os05g0322900)
Outputs: Phosphorylated WRKY 45
Compartment: cytosol
Activated by: activated MPK6
Where:
  Homologues of WRKY45 (Os05g0322900) = any of Zm00001d023616, LOC100277272

(14) Transcription of JAZ8 like
Outputs: JAZ8 like
Compartment: nucleoplasm
Where:
  JAZ8 like = any of Homologues of JAZ (Os09g0401300), Homologues of JAZ1 like (LOC_Os09g26780)
  Homologues of JAZ (Os09g0401300) = any of LOC103647411, LOC100273108
  Homologues of JAZ1 like (LOC_Os09g26780) = any of LOC100191257, ZIM28

(15) Transcription of OSNAC4
Outputs: LOC100381829
Compartment: nucleoplasm

(16) Transcription of HSF1
Outputs: LOC100280765
Compartment: nucleoplasm

(17) Transcription of WRKY62
Outputs: WRKY104
Compartment: nucleoplasm
Activated by: Phosphorylated WRKY 45

(18) Transcription of WRKY 76
Outputs: Homologues of WRKY76 (Os09g0417600)
Compartment: nucleoplasm
Where:
  Homologues of WRKY76 (Os09g0417600) = any of WRKY, LOC103647425

(19) SNI1 dissociates from CBNAC
Inputs: SNI1/CBNAC complex
Outputs: Homologues of CBNAC like (OS08G0157900) + LOC103654875
Compartment: nucleoplasm
Where:
  SNI1/CBNAC complex = complex of Homologues of CBNAC like (OS08G0157900), LOC103654875
  Homologues of CBNAC like (OS08G0157900) = any of NAC61, LOC100279888

(20) proteosomal degradation of WRKY45
Inputs: Homologues of WRKY45 (Os05g0322900)
Compartment: cytosol

(21) Homologous recombiantion DNA repair (RAD51)
Inputs: RAD51B + DNA breakage
Outputs: Homologous recombination/ DNA repair
Compartment: nucleoplasm
Activated by: salicylate

Members (44): LG2, LOC100191257, LOC100272668, LOC100273108, LOC100275708, LOC100277272, LOC100279481, LOC100279888, LOC100280765, LOC100281196, LOC100281696, LOC100283672, LOC100284557, LOC100285136, LOC100285744, LOC100286080, LOC100381829, LOC100382268, LOC100383078, LOC103629700, LOC103634803, LOC103636459, LOC103640762, LOC103647411, LOC103647425, LOC103649824, LOC103653932, LOC103654608, LOC103654875, LOC542144, LOC542407, NAC61, OBF3.1, RAD51B, WRKY, WRKY103, WRKY104, WRKY111, WRKY124, ZIM28, Zm00001d022021, Zm00001d023616, Zm00001d034944, bZIP52

Name of the pathway: Salicylic acid signaling
Plant Reactome R-ZMA-6788019

Parent pathway: Hormone signaling, transport, and metabolism